D-erythroascorbate biosynthesis in Verticillium nonalfalfae

Class: Cofactor biosynthesis. Proteins placed by automatic annotation (unreviewed entries).

Sub-pathway: dehydro-D-arabinono-1,4-lactone from D-arabinose
Step 2 of 2: D-arabinono-1,4-lactone oxidase (EC 1.1.3.37). Genes: ALO1 (D7B24_003058, A0A3M9XXS8)
  D-arabinono-1,4-lactone + O2 = dehydro-D-arabinono-1,4-lactone + H2O2 + H(+) [RHEA:23756]

Not placed at a step:
Other members. Genes: D7B24_002495 (A0A3M9YGB5)
